EMBL GEMs Chthonomonas calidirosea T49: Pyrimidine metabolism
Organism: Chthonomonas calidirosea T49
4 reactions and 3 genes.
The model file names no subsystems; reactions are grouped by the subsystem or pathway that their identifiers have in BiGG, VMH, KEGG or MetaCyc, so a group may be only a fragment of its pathway.

reaction | equation | compartment | EC | gene rule | PMID
PYNP1: Pyrimidine-nucleoside phosphorylase (cytosine) | Cytosine + Alpha-D-Ribose 1-phosphate -> Cytidine + Phosphate | cytosol | 2.4.2.2 | WP_016482205.1 | -
ITCY: ITP:cytidine 5'-phosphotransferase | Cytidine + ITP -> CMP + H+ + IDP | cytosol | 2.7.1.48 | WP_016481469.1 | -
PYK5: Pyruvate kinase(5) | H+ + IDP + Phosphoenolpyruvate -> ITP + Pyruvate | cytosol | 2.7.1.40 | WP_044950496.1 | -
URIK3: Uridine kinase (ITP:Uridine) | ITP + Uridine -> H+ + IDP + UMP | cytosol | 2.7.1.48 | WP_016481469.1 | -

Genes: WP_016481469.1, WP_044950496.1, WP_016482205.1